Lipoate biosynthesis in Rugamonas DEMB1

Genome GCF_029834475.1 (Betaproteobacteria); 2 of 3 orthologous groups present.

- LipA, Lipoate synthase (COG0320; EC 2.8.1.8): QC826_RS29745 (WP_093389206.1, 328 aa)
  [[Fe-S] cluster scaffold protein carrying a second [4Fe-4S](2+) cluster] + N(6)-octanoyl-L-lysyl-[protein] + 2 oxidized [2Fe-2S]-[ferredoxin] + 2 S-adenosyl-L-methionine + 4 H(+) = [[Fe-S] cluster scaffold protein] + N(6)-[(R)-dihydrolipoyl]-L-lysyl-[protein] + 4 Fe(3+) + 2 hydrogen sulfide + 2 5'-deoxyadenosine + 2 L-methionine + 2 reduced [2Fe-2S]-[ferredoxin]
- LipB, Lipoate-protein ligase B (COG0321; EC 2.3.1.181): QC826_RS29740 (WP_279763635.1, 230 aa)
  octanoyl-[ACP] + L-lysyl-[protein] = N(6)-octanoyl-L-lysyl-[protein] + holo-[ACP] + H(+)
Not found in this genome: LplA (COG0095)
